Phytohormone action > abscisic acid > biosynthesis > abscisic aldehyde oxidase
Medicago truncatula, MapMan bin assignment (PLAZA 5.0)

Identifier: 11.1.1.7
Parent bin: Phytohormone action > abscisic acid > biosynthesis

Genes assigned to this bin (2):
- Medtr5g087410
- Medtr5g087390
